L-arabinose degradation via L-ribulose in Ornithinimicrobium cerasi

Class: Carbohydrate degradation. Proteins placed by automatic annotation (unreviewed entries).

Sub-pathway: D-xylulose 5-phosphate from L-arabinose (bacterial route)
Step 1 of 3: L-arabinose isomerase (EC 5.3.1.4). Genes: araA (SAMN05421879_102135, A0A285VIT4)
  beta-L-arabinopyranose = L-ribulose [RHEA:14821]
Step 2 of 3: ribulokinase (EC 2.7.1.16). Genes: araB (SAMN05421879_102133, A0A285VI74)
  D-ribulose + ATP = D-ribulose 5-phosphate + ADP + H(+) [RHEA:17601]
  L-ribulose + ATP = L-ribulose 5-phosphate + ADP + H(+) [RHEA:22072]
